Putrescine degradation in Pterocles burchelli

Class: Amine and polyamine degradation. Proteins placed by automatic annotation (unreviewed entries).

Sub-pathway: N-acetylputrescine from putrescine
Step 1 of 1: diamine N-acetyltransferase (EC 2.3.1.57). Genes: Sat1 (PTEBUR_R02128, A0A7K5YHW1)
  an alkane-alpha,omega-diamine + acetyl-CoA = an N-acetylalkane-alpha,omega-diamine + CoA + H(+) [RHEA:11116]
  spermidine + acetyl-CoA = N(1)-acetylspermidine + CoA + H(+) [RHEA:28150]
  spermine + acetyl-CoA = N(1)-acetylspermine + CoA + H(+) [RHEA:33099]
